# Protein homeostasis > ubiquitin-proteasome system > ubiquitin-fold protein conjugation > ubiquitin conjugation (ubiquitylation) > ubiquitin-ligase E3 activities > RING-domain E3 ligase activities > RING-H2-class ligase activities > ubiquitin protein ligase (RIE1)

Organism: Olea europaea
Source: MapMan bin assignment (PLAZA 5.0)

Genes assigned to this bin (13):
Oeu044009.1, Oeu038004.1, Oeu058609.1, Oeu031610.1, Oeu031562.1, Oeu044230.1, Oeu053299.3, Oeu056331.1, Oeu057812.1, Oeu033967.1, Oeu009514.1, Oeu045177.1, Oeu049419.1

Identifier: 19.2.2.1.4.3.3.7
Parent bin: Protein homeostasis > ubiquitin-proteasome system > ubiquitin-fold protein conjugation > ubiquitin conjugation (ubiquitylation) > ubiquitin-ligase E3 activities > RING-domain E3 ligase activities > RING-H2-class ligase activities
